MapMan bin: Coenzyme metabolism > chlorophyll metabolism > chlorophyll biosynthesis > Mg-protoporphyrin IX O-methyltransferase (CHLM)
Species: Selaginella moellendorffii
Database: MapMan bin assignment (PLAZA 5.0)
Identifier: 7.13.1.2
Parent bin: Coenzyme metabolism > chlorophyll metabolism > chlorophyll biosynthesis

Genes assigned to this bin (1):
- SMO115G0098
